Pathway: Pyruvate metabolism - Fusarium pseudograminearum
KEGG pathway fpu00620
Organism: Fusarium pseudograminearum (Eukaryotes > Fungi > Ascomycetes > Sordariomycetes)
The steps and any description are KEGG's general ones. This genome's genes are matched to them by orthology.
Class: Metabolism > Carbohydrate metabolism

[Pyruvate oxidation, pyruvate => acetyl-CoA (module M00307, complete in this genome)]
(1) Pyruvate + Thiamin diphosphate => 2-(alpha-Hydroxyethyl)thiamine diphosphate. Pyruvate + Thiamin diphosphate <=> 2-(alpha-Hydroxyethyl)thiamine diphosphate + CO2 (R00014, EC 1.2.4.1). Catalysed by pyruvate dehydrogenase E1 component subunit alpha: FPSE_03553; pyruvate dehydrogenase E1 component subunit beta: FPSE_05611.
(2) 2-(alpha-Hydroxyethyl)thiamine diphosphate + Enzyme N6-(lipoyl)lysine <=> [Dihydrolipoyllysine-residue acetyltransferase] S-acetyldihydrolipoyllysine + Thiamin diphosphate (R03270, EC 1.2.4.1). Catalysed by pyruvate dehydrogenase E1 component subunit alpha: FPSE_03553; pyruvate dehydrogenase E1 component subunit beta: FPSE_05611.
(3) [Dihydrolipoyllysine-residue acetyltransferase] S-acetyldihydrolipoyllysine <=> Acetyl-CoA + Enzyme N6-(dihydrolipoyl)lysine. Acetyl-CoA + Enzyme N6-(dihydrolipoyl)lysine <=> CoA + [Dihydrolipoyllysine-residue acetyltransferase] S-acetyldihydrolipoyllysine (R02569, EC 2.3.1.12). Catalysed by pyruvate dehydrogenase E2 component (dihydrolipoyllysine-residue acetyltransferase): FPSE_12136.
- Alternative to steps 1-3: Pyruvate => Acetyl-CoA. Pyruvate + CoA + NAD+ <=> Acetyl-CoA + CO2 + NADH + H+ (R00209, EC 1.2.1.104). Catalysed by pyruvate dehydrogenase E1 component subunit alpha: FPSE_03553; pyruvate dehydrogenase E1 component subunit beta: FPSE_05611; dihydrolipoyl dehydrogenase: FPSE_11031; pyruvate dehydrogenase E2 component (dihydrolipoyllysine-residue acetyltransferase): FPSE_12136.
(4) Enzyme N6-(dihydrolipoyl)lysine <=> Enzyme N6-(lipoyl)lysine. Enzyme N6-(dihydrolipoyl)lysine + NAD+ <=> Enzyme N6-(lipoyl)lysine + NADH + H+ (R07618, EC 1.8.1.4). Catalysed by dihydrolipoyl dehydrogenase: FPSE_11031.

[Further reactions]
- (S)-Malate <=> Pyruvate + CO2. (S)-Malate + NADP+ <=> Pyruvate + CO2 + NADPH + H+ (R00216, EC 1.1.1.40). Catalysed by malate dehydrogenase (oxaloacetate-decarboxylating)(NADP+): FPSE_03192.
- Acetyl phosphate <=> Acetate. ATP + Acetate <=> ADP + Acetyl phosphate (R00315, EC 2.7.2.1). Catalysed by acetate kinase: FPSE_10956.
- Oxaloacetate <=> (S)-Malate. (S)-Malate + NAD+ <=> Oxaloacetate + NADH + H+ (R00342, EC 1.1.1.37). Catalysed by malate dehydrogenase: FPSE_01945, FPSE_08625.
- Pyruvate <=> Phosphoenolpyruvate. ATP + Pyruvate + H2O <=> AMP + Phosphoenolpyruvate + Orthophosphate (R00199, EC 2.7.9.2). Catalysed by pyruvate, water dikinase: FPSE_09736.
- Phosphoenolpyruvate => Pyruvate. ATP + Pyruvate <=> ADP + Phosphoenolpyruvate (R00200, EC 2.7.1.40). Catalysed by pyruvate kinase: FPSE_07501.
- Acetyl phosphate => Acetate. Acetyl phosphate + H2O <=> Acetate + Orthophosphate (R00317, EC 3.6.1.7). Catalysed by acylphosphatase: FPSE_02038.
- Acetyl-CoA => Acetate. Acetyl-CoA + H2O <=> CoA + Acetate (R00227, EC 3.1.2.1). Catalysed by acetyl-CoA hydrolase: FPSE_09544.
- Acetate <=> Acetyl adenylate. ATP + Acetate <=> Diphosphate + Acetyl adenylate (R00316, EC 6.2.1.1). Catalysed by acetyl-CoA synthetase: FPSE_07681, FPSE_11413.
- Acetyl adenylate <=> Acetyl-CoA. Acetyl adenylate + CoA <=> AMP + Acetyl-CoA (R00236, EC 6.2.1.1). Catalysed by acetyl-CoA synthetase: FPSE_07681, FPSE_11413.
- Acetyl-CoA => Acetoacetyl-CoA. 2 Acetyl-CoA <=> CoA + Acetoacetyl-CoA (R00238, EC 2.3.1.9). Catalysed by acetyl-CoA C-acetyltransferase: FPSE_09719, FPSE_11308.
- Acetyl-CoA => (R)-2-Hydroxybutane-1,2,4-tricarboxylate. Acetyl-CoA + H2O + 2-Oxoglutarate <=> (R)-2-Hydroxybutane-1,2,4-tricarboxylate + CoA (R00271, EC 2.3.3.14). Catalysed by homocitrate synthase: FPSE_02427, FPSE_05284.
- Acetyl-CoA => (S)-Malate. (S)-Malate + CoA <=> Acetyl-CoA + H2O + Glyoxylate (R00472, EC 2.3.3.9). Catalysed by malate synthase: FPSE_11725.
- (S)-Malate <=> Pyruvate. (S)-Malate + NAD+ <=> Pyruvate + CO2 + NADH + H+ (R00214, EC 1.1.1.38). Catalysed by malate dehydrogenase (oxaloacetate-decarboxylating): FPSE_09947.
- Pyruvate => Oxaloacetate. ATP + Pyruvate + HCO3- <=> ADP + Orthophosphate + Oxaloacetate (R00344, EC 6.4.1.1). Catalysed by pyruvate carboxylase: FPSE_02709.
- Acetyl-CoA => Malonyl-CoA. ATP + Acetyl-CoA + HCO3- <=> ADP + Orthophosphate + Malonyl-CoA (R00742, EC 6.4.1.2). Catalysed by acetyl-CoA carboxylase / biotin carboxylase 1: FPSE_01674.
- Acetyl-CoA => alpha-Isopropylmalate. alpha-Isopropylmalate + CoA <=> Acetyl-CoA + 3-Methyl-2-oxobutanoic acid + H2O (R01213, EC 2.3.3.13). Catalysed by 2-isopropylmalate synthase: FPSE_01616.
- (R)-Lactate => Pyruvate. (R)-Lactate + 2 Ferricytochrome c <=> Pyruvate + 2 Ferrocytochrome c + 2 H+ (R00197, EC 1.1.2.4). Catalysed by D-lactate dehydrogenase (cytochrome): FPSE_00318, FPSE_02087, FPSE_06605, FPSE_07700, FPSE_10677.
- Pyruvate => (R)-Lactate. Pyruvate + (R)-2-Hydroxyglutarate <=> (R)-Lactate + 2-Oxoglutarate (R11593, EC 1.1.99.40). Catalysed by (R)-2-hydroxyglutarate---pyruvate transhydrogenase: FPSE_01095.
- (R)-Lactate <=> Pyruvate. (R)-Lactate + NAD+ <=> Pyruvate + NADH + H+ (R00704, EC 1.1.1.28). Catalysed by D-lactate dehydrogenase: FPSE_04301.
- Oxaloacetate <=> Phosphoenolpyruvate. ATP + Oxaloacetate <=> ADP + Phosphoenolpyruvate + CO2 (R00341, EC 4.1.1.49). Catalysed by phosphoenolpyruvate carboxykinase (ATP): FPSE_07883.
- Phosphoenolpyruvate => Pyruvate. Nucleoside triphosphate + Pyruvate <=> NDP + Phosphoenolpyruvate (R02320, EC 2.7.1.40). Catalysed by pyruvate kinase: FPSE_07501.
- (S)-Malate <=> Fumarate. (S)-Malate <=> Fumarate + H2O (R01082, EC 4.2.1.2). Catalysed by fumarate hydratase, class II: FPSE_07697.
- (S)-Lactate => Pyruvate. (S)-Lactate + 2 Ferricytochrome c <=> Pyruvate + 2 Ferrocytochrome c + 2 H+ (R00196, EC 1.1.2.3). Catalysed by L-lactate dehydrogenase (cytochrome): FPSE_04843, FPSE_06077, FPSE_07160, FPSE_08581, FPSE_11341, FPSE_12256.
- (S)-Lactate => Acetate. (S)-Lactate + Oxygen <=> Acetate + CO2 + H2O (R00319, EC 1.13.12.4). Catalysed by lactate 2-monooxygenase: FPSE_05293, FPSE_08362.
- (S)-Lactate <=> Pyruvate. (S)-Lactate + NAD+ <=> Pyruvate + NADH + H+ (R00703, EC 1.1.1.27). Catalysed by L-lactate dehydrogenase: FPSE_09737.
- Ethanol <=> Acetaldehyde. Ethanol + NADP+ <=> Acetaldehyde + NADPH + H+ (R00746, EC 1.1.1.2). Catalysed by alcohol dehydrogenase (NADP+): FPSE_01632, FPSE_06978, FPSE_07123, FPSE_11474.
- Acetaldehyde <=> Acetate. Acetaldehyde + NAD+ + H2O <=> Acetate + NADH + H+ (R00710, EC 1.2.1.3). Catalysed by aldehyde dehydrogenase (NAD+): FPSE_00296, FPSE_00585, FPSE_01472, FPSE_02447, FPSE_03260, FPSE_03831, FPSE_06859, FPSE_06879, FPSE_07394, FPSE_07990, FPSE_10398.
- Ethanol <=> Acetaldehyde. Ethanol + NAD+ <=> Acetaldehyde + NADH + H+ (R00754, EC 1.1.1.1). Catalysed by S-(hydroxymethyl)glutathione dehydrogenase / alcohol dehydrogenase: FPSE_03673; alcohol dehydrogenase, propanol-preferring: FPSE_02306, FPSE_02903, FPSE_03836, FPSE_05125, FPSE_08184, FPSE_09849.
- (R)-S-Lactoylglutathione => (R)-Lactate. (R)-S-Lactoylglutathione + H2O <=> Glutathione + (R)-Lactate (R01736, EC 3.1.2.6). Catalysed by hydroxyacylglutathione hydrolase: FPSE_04111.
- Methylglyoxal => (R)-Lactate. (R)-Lactate <=> Methylglyoxal + H2O (R09796, EC 4.2.1.130). Catalysed by D-lactate dehydratase: FPSE_04686.
- (R)-S-Lactoylglutathione <=> Methylglyoxal. (R)-S-Lactoylglutathione <=> Glutathione + Methylglyoxal (R02530, EC 4.4.1.5). Catalysed by lactoylglutathione lyase: FPSE_04445, FPSE_10488.

[Modules complete in this genome]
- Pyruvate oxidation, pyruvate => acetyl-CoA (M00307)
